Organism: Cucumis sativus L.
Source: MapMan bin assignment (PLAZA 5.0)

Genes assigned to this bin (1):
- CsaV3_1G041900

MapMan bin: Secondary metabolism > terpenoids > methylerythritol phosphate (MEP) pathway > 4-diphosphocytidyl-2-C-methyl-D-erythritol kinase
Identifier: 9.1.2.5
Parent bin: Secondary metabolism > terpenoids > methylerythritol phosphate (MEP) pathway
